A KEGG organism pathway
Organism: Pseudomonas mucidolens (Prokaryotes > Bacteria > other Gammaproteobacteria > Pseudomonas)
Genes are placed on KEGG's reference pathway by orthology. The organism may not use every step.

Genes:
  rpoB (NCTC8068_04795): DNA-directed RNA polymerase subunit beta [K03043; EC 2.7.7.6]
  rpoC (NCTC8068_04794): DNA-directed RNA polymerase subunit beta' [K03046; EC 2.7.7.6]
  rpoA (NCTC8068_04764): DNA-directed RNA polymerase subunit alpha [K03040; EC 2.7.7.6]
  rpoZ (NCTC8068_05270): DNA-directed RNA polymerase subunit omega [K03060; EC 2.7.7.6]

The pathway described above: RNA polymerase - Pseudomonas mucidolens
KEGG pathway pmud03020
Class: Genetic Information Processing > Transcription
